FMN biosynthesis in Shewanella mangrovi

Class: Cofactor biosynthesis. Proteins placed by automatic annotation (unreviewed entries).

Sub-pathway: FMN from riboflavin (ATP route)
Step 1 of 1: riboflavin kinase (EC 2.7.1.26); FAD synthase (EC 2.7.7.2). Genes: HR45_15800 (A0A094LN88)
  riboflavin + ATP = FMN + ADP + H(+) [RHEA:14357]
  FMN + ATP + H(+) = FAD + diphosphate [RHEA:17237]
